L-histidine biosynthesis in Methanosalsum zhilinae DSM 4017

Class: Amino-acid biosynthesis. Proteins placed by automatic annotation (unreviewed entries).

Sub-pathway: L-histidine from 5-phospho-alpha-D-ribose 1-diphosphate
Step 1 of 9: ATP phosphoribosyltransferase (EC 2.4.2.17). Genes: hisG (Mzhil_0091, F7XMV5)
  1-(5-phospho-beta-D-ribosyl)-ATP + diphosphate = 5-phospho-alpha-D-ribose 1-diphosphate + ATP [RHEA:18473]
Step 2 of 9: phosphoribosyl-ATP diphosphatase (EC 3.6.1.31). Genes: hisE (Mzhil_1916, F7XKH7)
  1-(5-phospho-beta-D-ribosyl)-ATP + H2O = 1-(5-phospho-beta-D-ribosyl)-5'-AMP + diphosphate + H(+) [RHEA:22828]
Step 3 of 9: phosphoribosyl-AMP cyclohydrolase (EC 3.5.4.19). Genes: hisI (Mzhil_0042, F7XMJ7)
  1-(5-phospho-beta-D-ribosyl)-5'-AMP + H2O = 1-(5-phospho-beta-D-ribosyl)-5-[(5-phospho-beta-D-ribosylamino)methylideneamino]imidazole-4-carboxamide [RHEA:20049]
Step 4 of 9: 1-(5-phosphoribosyl)-5-[(5-phosphoribosylamino)methylideneamino]imidazole-4-carboxamide isomerase (EC 5.3.1.16). Genes: hisA (Mzhil_0092, F7XMV6)
  1-(5-phospho-beta-D-ribosyl)-5-[(5-phospho-beta-D-ribosylamino)methylideneamino]imidazole-4-carboxamide = 5-[(5-phospho-1-deoxy-D-ribulos-1-ylimino)methylamino]-1-(5-phospho-beta-D-ribosyl)imidazole-4-carboxamide [RHEA:15469]
Step 5 of 9: imidazole glycerol-phosphate synthase (EC 4.3.2.10). Genes: hisF (Mzhil_1899, F7XKG3)
  5-[(5-phospho-1-deoxy-D-ribulos-1-ylimino)methylamino]-1-(5-phospho-beta-D-ribosyl)imidazole-4-carboxamide + L-glutamine = D-erythro-1-(imidazol-4-yl)glycerol 3-phosphate + 5-amino-1-(5-phospho-beta-D-ribosyl)imidazole-4-carboxamide + L-glutamate + H(+) [RHEA:24793]
Step 5 of 9: imidazole glycerol-phosphate synthase (EC 4.3.2.10); glutaminase (EC 3.5.1.2). Genes: hisH (Mzhil_0048, F7XMK2)
  5-[(5-phospho-1-deoxy-D-ribulos-1-ylimino)methylamino]-1-(5-phospho-beta-D-ribosyl)imidazole-4-carboxamide + L-glutamine = D-erythro-1-(imidazol-4-yl)glycerol 3-phosphate + 5-amino-1-(5-phospho-beta-D-ribosyl)imidazole-4-carboxamide + L-glutamate + H(+) [RHEA:24793]
  L-glutamine + H2O = L-glutamate + NH4(+) [RHEA:15889]
Step 6 of 9: imidazoleglycerol-phosphate dehydratase (EC 4.2.1.19). Genes: hisB (Mzhil_0093, F7XMV7)
  D-erythro-1-(imidazol-4-yl)glycerol 3-phosphate = 3-(imidazol-4-yl)-2-oxopropyl phosphate + H2O [RHEA:11040]
Step 7 of 9: histidinol-phosphate transaminase (EC 2.6.1.9). Genes: hisC (Mzhil_1686, F7XPZ4)
  L-histidinol phosphate + 2-oxoglutarate = 3-(imidazol-4-yl)-2-oxopropyl phosphate + L-glutamate [RHEA:23744]
Step 9 of 9: histidinol dehydrogenase (EC 1.1.1.23). Genes: hisD (Mzhil_1360, F7XNF4)
  L-histidinol + 2 NAD(+) + H2O = L-histidine + 2 NADH + 3 H(+) [RHEA:20641]
